Organism: Candidatus Planktophila sulfonica. Proteins placed by automatic annotation (unreviewed entries).

Member: tRNA-guanosine(34) preQ1 transglycosylase (EC 2.4.2.29). Genes: tgt (A1sIA56_01580, A0A249KIJ9)
  7-aminomethyl-7-carbaguanine + guanosine(34) in tRNA = 7-aminomethyl-7-carbaguanosine(34) in tRNA + guanine [RHEA:24104]

Pathway: tRNA-queuosine biosynthesis (trna modification) in Candidatus Planktophila sulfonica.
